# Integrated stress response (ISR) signaling pathway - Ostrinia furnacalis (Asian corn borer)
KEGG pathway ofu04156
Organism: Ostrinia furnacalis (Asian corn borer) (Eukaryotes > Animals > Insects > Lepidoptera)
Projected from a reference pathway through KEGG orthologs, so not all of it need apply to this organism.
Class: Cellular Processes > Cell growth and death

Genes
  Hsc70-3 (114354179): endoplasmic reticulum chaperone BiP isoform X1 [K09490; EC 5.6.1.10]
  114357063: eukaryotic translation initiation factor 2-alpha kinase-like isoform X1 [K08860; EC 2.7.11.1]
  Gcn2 (114358834): eIF-2-alpha kinase GCN2 [K16196; EC 2.7.11.1]
  Atg8 (114356605): gamma-aminobutyric acid receptor-associated protein [K08341]
  Hsp83 (114356220): heat shock protein 83 [K04079]
  Chchd2 (114360590): coiled-coil-helix-coiled-coil-helix domain-containing protein 10, mitochondrial [K22758]
  114360591: coiled-coil-helix-coiled-coil-helix domain-containing protein 10, mitochondrial-like isoform X1 [K22758]
  Lon (114364564): lon protease homolog, mitochondrial isoform X1 [K08675; EC 3.4.21.53]
  114363263: eukaryotic translation initiation factor 2-alpha kinase 1-like [K16194; EC 2.7.11.1]
  eIF2alpha (114354323): eukaryotic translation initiation factor 2 subunit 1 [K03237]
  eIF2beta (114357849): eukaryotic translation initiation factor 2 subunit 2 [K03238]
  eIF2Balpha (114353915): translation initiation factor eIF-2B subunit alpha [K03239]
  eIF2Bdelta (114356918): translation initiation factor eIF-2B subunit delta [K03680]
  eIF2Bepsilon (114354757): translation initiation factor eIF-2B subunit epsilon [K03240]
  114350053: serine/threonine-protein phosphatase PP1-beta catalytic subunit [K06269; EC 3.1.3.16]
  114358639: serine/threonine-protein phosphatase alpha-2 isoform [K06269; EC 3.1.3.16]
  crc (114365142): activating transcription factor of chaperone isoform X1 [K04374]
  Hsc70-5 (114358993): heat shock 70 kDa protein cognate 5 [K04043]
  114356959: 63 kDa chaperonin, mitochondrial-like [K04077; EC 5.6.1.7]
  114362461: heat shock protein 60A-like [K04077; EC 5.6.1.7]
  114352378: serine/threonine-protein kinase Tor-like [K07203; EC 2.7.11.1]
  TOR1 (114353750): serine/threonine-protein kinase Tor-like [K07203; EC 2.7.11.1]
  raptor (114357963): regulatory-associated protein of mTOR [K07204]
  Lst8 (114362270): target of rapamycin complex subunit lst8 [K08266]
  Tti1 (114363765): TELO2-interacting protein 1 homolog isoform X1 [K20403]
  114351040: putative glutathione-specific gamma-glutamylcyclotransferase 2 [K07232; EC 4.3.2.7]
  114352818: putative glutathione-specific gamma-glutamylcyclotransferase 2 [K07232; EC 4.3.2.7]
